Organism: Brassica rapa
Source: MapMan bin assignment (PLAZA 5.0)

Genes assigned to this bin (2):
- BraA04t16415Z
- BraA09t39985Z

MapMan bin: Carbohydrate metabolism > starch metabolism > degradation > dephosphorylation > phosphoglucan phosphatase (SEX4)
Identifier: 3.2.3.2.1
Parent bin: Carbohydrate metabolism > starch metabolism > degradation > dephosphorylation
